Organism: Micromonas commoda
Source: MapMan bin assignment (PLAZA 5.0)

Genes assigned to this bin (1):
- MCO15G240

MapMan bin: RNA biosynthesis > transcriptional regulation > MYB  transcription factor superfamily > transcription factor (GARP)
Identifier: 15.5.2.3
Parent bin: RNA biosynthesis > transcriptional regulation > MYB  transcription factor superfamily
